# Phytohormone action > ethylene > perception and signal transduction > signal modulator (ARGOS)

Organism: Gossypium hirsutum
Source: MapMan bin assignment (PLAZA 5.0)

Genes assigned to this bin (14):
Gohir.A10G186700, Gohir.A05G176300, Gohir.D11G322800, Gohir.D13G095400, Gohir.A09G118000, Gohir.D13G004200, Gohir.D09G114800, Gohir.D10G193600, Gohir.A13G079200, Gohir.A05G399900, Gohir.A13G004500, Gohir.D05G179200, Gohir.A13G000875, Gohir.D11G322850

Identifier: 11.5.2.4
Parent bin: Phytohormone action > ethylene > perception and signal transduction
